A KEGG organism pathway
Organism: Gimesia maris (Prokaryotes > Bacteria > Planctomycetota > Gimesia)
Projected from a reference pathway through KEGG orthologs, so not all of it need apply to this organism.

[Reactions]
- 3,4-Dihydroxybenzoate => 3-Carboxy-cis,cis-muconate. 3,4-Dihydroxybenzoate + Oxygen <=> 3-Carboxy-cis,cis-muconate (R01631, EC 1.13.11.3). Catalysed by protocatechuate 3,4-dioxygenase, beta subunit: pcaH (GmarT_42210).
- Acetoacetyl-CoA => Acetyl-CoA. 2 Acetyl-CoA <=> CoA + Acetoacetyl-CoA (R00238, EC 2.3.1.9). Catalysed by acetyl-CoA C-acetyltransferase: thlA (GmarT_36830).

[Other genes on the map]
- proA_3 (GmarT_49360): 4-hydroxy-4-methyl-2-oxoglutarate aldolase

The pathway described above: Benzoate degradation - Gimesia maris
KEGG pathway gmr00362
Class: Metabolism > Xenobiotics biodegradation and metabolism
